One subsystem of AGORA2 Parabacteroides distasonis ERR2230146, a genome-scale metabolic model of Parabacteroides distasonis ERR2230146, version 2.01: 13 reactions and 11 genes.
Reactions are grouped by the subsystem they have in other AGORA2 strains.

reaction | equation | compartment | EC | gene rule | PMID
ATP phosphoribosyltransferase | ATP + 5-Phospho-alpha-D-ribose 1-diphosphate -> Diphosphate + 1-(5-Phosphoribosyl)-ATP | cytoplasm | 2.4.2.17 | ERR2230146.contigs.RAST.CDS.2620 | -
phosphoribosyl-ATP pyrophosphatase | H2O + 1-(5-Phosphoribosyl)-ATP -> H+ + Diphosphate + 1-(5-Phosphoribosyl)-AMP | cytoplasm | 3.6.1.31 | ERR2230146.contigs.RAST.CDS.3924 and ERR2230146.contigs.RAST.CDS.3924 | -
phosphoribosyl-AMP cyclohydrolase | H2O + 1-(5-Phosphoribosyl)-AMP -> 1-(5-Phosphoribosyl)-5-[(5-phosphoribosylamino)methylideneamino]imidazole-4-carboxamide | cytoplasm | 3.5.4.19 | ERR2230146.contigs.RAST.CDS.3924 and ERR2230146.contigs.RAST.CDS.3924 | -
1-(5-phosphoribosyl)-5-[(5-phosphoribosylamino)methylideneamino)imidazole-4-carboxamide isomerase | 1-(5-Phosphoribosyl)-5-[(5-phosphoribosylamino)methylideneamino]imidazole-4-carboxamide <-> 5-[(5-phospho-1-deoxyribulos-1-ylamino)methylideneamino]-1-(5-phosphoribosyl)imidazole-4-carboxamide | cytoplasm | 5.3.1.16 | ERR2230146.contigs.RAST.CDS.3922 | -
Imidazole-glycerol-3-phosphate synthase | L-glutamine + 5-[(5-phospho-1-deoxyribulos-1-ylamino)methylideneamino]-1-(5-phosphoribosyl)imidazole-4-carboxamide -> 5-Amino-1-(5-Phospho-D-ribosyl)imidazole-4-carboxamide + D-erythro-1-(Imidazol-4-yl)glycerol 3-phosphate + L-glutamate + H+ | cytoplasm | 2.4.2.- | ERR2230146.contigs.RAST.CDS.3923 and ERR2230146.contigs.RAST.CDS.3921 | -
imidazoleglycerol-phosphate dehydratase | D-erythro-1-(Imidazol-4-yl)glycerol 3-phosphate -> H2O + 3-(Imidazol-4-yl)-2-oxopropyl phosphate | cytoplasm | 4.2.1.19 | ERR2230146.contigs.RAST.CDS.2623 | -
Histidinol-phosphate aminotransferase (EC 2.6.1.9) | 2-Oxoglutarate + L-Histidinol phosphate <-> L-glutamate + 3-(Imidazol-4-yl)-2-oxopropyl phosphate | cytoplasm | 2.6.1.9 | unknown gene and ERR2230146.contigs.RAST.CDS.2622 | -
histidinol-phosphatase | H2O + L-Histidinol phosphate -> L-Histidinol + phosphate | cytoplasm | 3.1.3.15 | ERR2230146.contigs.RAST.CDS.2623 | -
L-histidinol:NAD+ oxidoreductase | L-Histidinol + NAD+ <-> H+ + L-Histidinal + NADH | cytoplasm | - | ERR2230146.contigs.RAST.CDS.2621 | -
L-histidinal:NAD+ oxidoreductase | H2O + L-Histidinal + NAD+ -> 2 H+ + L-histidine + NADH | cytoplasm | - | ERR2230146.contigs.RAST.CDS.2621 | -
Histidase | L-histidine -> Ammonium + Urocanate | cytoplasm | 4.3.1.3 | ERR2230146.contigs.RAST.CDS.2775 | -
Urocanase | H2O + Urocanate -> 4-Imidazolone-5-propanoate | cytoplasm | 4.2.1.49 | ERR2230146.contigs.RAST.CDS.2771 | -
Imidazolonepropionase | 4-Imidazolone-5-propanoate + H2O -> N-Formimidoyl-L-glutamate + H+ | cytoplasm | 3.5.2.7 | ERR2230146.contigs.RAST.CDS.2773 | -

Genes: ERR2230146.contigs.RAST.CDS.2620, ERR2230146.contigs.RAST.CDS.2775, ERR2230146.contigs.RAST.CDS.2621, ERR2230146.contigs.RAST.CDS.2623, ERR2230146.contigs.RAST.CDS.2622, ERR2230146.contigs.RAST.CDS.3923, ERR2230146.contigs.RAST.CDS.3921, ERR2230146.contigs.RAST.CDS.2773, ERR2230146.contigs.RAST.CDS.3924, ERR2230146.contigs.RAST.CDS.3922, ERR2230146.contigs.RAST.CDS.2771

Subsystem: Histidine metabolism